Glutamine biosynthesis in Mycetocola zhujimingii CGMCC 1.16372

Genome GCF_003065425.1 (Actinomycetota); 6 of 6 orthologous groups present.

- GdhA, Glutamate dehydrogenase (COG0334; EC 1.4.1.2;EC 1.4.1.4): C3E77_RS01000 (WP_108389942.1, 451 aa), C3E77_RS13005 (WP_108392112.1, 344 aa)
  L-glutamate + NAD(+) + H2O = 2-oxoglutarate + NH4(+) + NADH + H(+); L-glutamate + NADP(+) + H2O = 2-oxoglutarate + NH4(+) + NADPH + H(+)
- GlnA, Glutamine synthetase (COG0174; EC 6.3.1.2): C3E77_RS07740 (WP_108391105.1, 474 aa), C3E77_RS07765 (WP_108391109.1, 451 aa)
  L-glutamate + NH4(+) + ATP = L-glutamine + ADP + phosphate + H(+)
- GltB1, Glutamate synthase domain 1 (COG0067; EC 1.4.1.13): C3E77_RS07235 (WP_108391014.1, 1525 aa)
  2 L-glutamate + NADP(+) = L-glutamine + 2-oxoglutarate + NADPH + H(+)
- GltB2, Glutamate synthase domain 2 (COG0069; EC 1.4.1.13): C3E77_RS07235 (WP_108391014.1, 1525 aa), C3E77_RS11285 (WP_108391721.1, 372 aa)
  2 L-glutamate + NADP(+) = L-glutamine + 2-oxoglutarate + NADPH + H(+)
- GltB3, Glutamate synthase domain 3 (COG0070; EC 1.4.1.13): C3E77_RS07235 (WP_108391014.1, 1525 aa)
  2 L-glutamate + NADP(+) = L-glutamine + 2-oxoglutarate + NADPH + H(+)
- GltD, NADPH-dependent glutamate synthase small chain (COG0493; EC 1.4.1.13): C3E77_RS01780 (WP_108390073.1, 456 aa), C3E77_RS07230 (WP_108391013.1, 485 aa)
  2 L-glutamate + NADP(+) = L-glutamine + 2-oxoglutarate + NADPH + H(+)
